Organism: Rattus norvegicus

Ligands in cell-cell communication lists:
Ahsg (Alpha-2-HS-glycoprotein): listed by ConnectomeDB2025; inferred from the human pair; PMID 22842477
Anxa2 (Annexin A2): listed by ConnectomeDB2025; inferred from the human pair; PMID 19965653
Bgn (Biglycan): listed by ConnectomeDB2025; inferred from the human pair; PMID 16025156
Ccn1 (CCN family member 1): listed by ConnectomeDB2025; inferred from the human pair; PMID 32144270
Cirbp (Cold-inducible RNA-binding protein): listed by ConnectomeDB2025; inferred from the human pair; PMID 24097189
Cxcl10 (C-X-C motif chemokine 10): listed by ConnectomeDB2025; inferred from the human pair; PMID 28724396
Dcn (Decorin): listed by ConnectomeDB2025; inferred from the human pair; PMID 22087031
Defb3 (Beta-defensin 3): listed by ConnectomeDB2025; inferred from the human pair; PMID 12411706
Fcna: listed by ConnectomeDB2025; inferred from the human pair; PMID 28844702
Fga (Fibrinogen alpha chain): listed by ConnectomeDB2025; inferred from the human pair; PMID 24661950
Fgb (Fibrinogen beta chain): listed by ConnectomeDB2025; inferred from the human pair; PMID 24661950
Fgg (Fibrinogen gamma chain): listed by ConnectomeDB2025; inferred from the human pair; PMID 24661950
Hmgb1 (High mobility group protein B1): listed by ConnectomeDB2025; inferred from the human pair; PMID 20348922
Hp (Haptoglobin): listed by ConnectomeDB2025; inferred from the human pair; PMID 31076532
Hsp90b1 (Endoplasmin): listed by ConnectomeDB2025; inferred from the human pair; PMID 11912201
Hspa1a (Heat shock 70 kDa protein 1A): listed by ConnectomeDB2025; inferred from the human pair; PMID 22528050
Hspa4 (Heat shock 70 kDa protein 4): listed by ConnectomeDB2025; inferred from the human pair; PMID 27925208
Lgals9 (Galectin-9): listed by ConnectomeDB2025; inferred from the human pair; PMID 34369876
Mmp9 (Matrix metalloproteinase-9): listed by ConnectomeDB2025; inferred from the human pair; PMID 21873432
Nampt (Nicotinamide phosphoribosyltransferase): listed by ConnectomeDB2025; inferred from the human pair; PMID 26272519
Prg4: listed by ConnectomeDB2025; inferred from the human pair; PMID 26643105
Rbp4 (Retinol-binding protein 4): listed by ConnectomeDB2025; inferred from the human pair; PMID 33214151
Retn: listed by ConnectomeDB2025; inferred from the human pair; PMID 19754671
S100a1 (Protein S100-A1): listed by ConnectomeDB2025; inferred from the human pair; PMID 24833748
S100a4 (Protein S100-A4): listed by ConnectomeDB2025; inferred from the human pair; PMID 24643522
S100a8 (Protein S100-A8): listed by ConnectomeDB2025; inferred from the human pair; PMID 17767165, 26329314
S100a9 (Protein S100-A9): listed by ConnectomeDB2025; inferred from the human pair; PMID 17767165, 28137827
Sftpa1 (Pulmonary surfactant-associated protein A): listed by ConnectomeDB2025; inferred from the human pair; PMID 16754682
Sftpd (Pulmonary surfactant-associated protein D): listed by ConnectomeDB2025; inferred from the human pair; PMID 16834340
Tnc: listed by ConnectomeDB2025; inferred from the human pair; PMID 29150600
Wnt5a (Protein Wnt-5a): listed by ConnectomeDB2025; inferred from the human pair; PMID 31098409
Zg16b: listed by ConnectomeDB2025; inferred from the human pair; PMID 20802527

Receptor: Tlr4
Protein name: Toll-like receptor 4